A KEGG organism pathway
Organism: Deferrivibrio metallireducens V6Fe1
Genes are placed on KEGG's reference pathway by orthology. The organism may not use every step.
Only part of this genome's gene assignments is listed here.

Reactions:
* 7-Carboxy-7-carbaguanine => 7-Cyano-7-carbaguanine. 2 ATP + Ammonia + 7-Carboxy-7-carbaguanine <=> 2 AMP + 2 Diphosphate + 7-Cyano-7-carbaguanine (R09978, EC 6.3.4.20). Catalysed by 7-cyano-7-deazaguanine synthase: queC (DSN97_09030).

The pathway described above: Folate biosynthesis - Deferrivibrio metallireducens V6Fe1
KEGG pathway dmf00790
Class: Metabolism > Metabolism of cofactors and vitamins
